L-lysine degradation via saccharopine pathway in Teichococcus rhizosphaerae

Class: Amino-acid degradation. Proteins placed by automatic annotation (unreviewed entries).

Sub-pathway: glutaryl-CoA from L-lysine
Step 6 of 6: dihydrolipoyllysine-residue succinyltransferase (EC 2.3.1.61). Genes: CR162_05065 (A0A2C6ZBV9)
  N(6)-[(R)-dihydrolipoyl]-L-lysyl-[protein] + succinyl-CoA = N(6)-[(R)-S(8)-succinyldihydrolipoyl]-L-lysyl-[protein] + CoA [RHEA:15213]
